Organism: Carpinus fangiana
Source: MapMan bin assignment (PLAZA 5.0)

Hydroxycinnamoyl-CoA:quinate/shikimate O-hydroxycinnamoyltransferase (2):
Cfa001867, Cfa001869

Cyt-P450 hydroxylase electron supply (3):
Cfa013502, Cfa013801, Cfa023480

P-coumaroyl shikimate/quinate 3'-hydroxylase (2):
Cfa019959, Cfa019960

Caffeoyl shikimate esterase (1):
Cfa002028

Caffeoyl-CoA 3-O-methyltransferase (8):
Cfa003125, Cfa003127, Cfa003129, Cfa004538, Cfa004539, Cfa004542, Cfa004543, Cfa017441

Cinnamoyl-CoA reductase (1):
Cfa001884

Ferulate 5-hydroxylase (1):
Cfa006936

Caffeic acid O-methyltransferase (2):
Cfa016026, Cfa016152

Cinnamyl-alcohol dehydrogenase (1):
Cfa004577

Cyt-P450 hydroxylase scaffold protein (6):
Cfa008308, Cfa013026, Cfa017853, Cfa019885, Cfa023219, Cfa023300

MapMan bin: Cell wall organisation > lignin > monolignol biosynthesis
Identifier: 21.6.1
Parent bin: Cell wall organisation > lignin
Child terms with annotated genes: Cell wall organisation > lignin > monolignol biosynthesis > hydroxycinnamoyl-CoA:quinate/shikimate O-hydroxycinnamoyltransferase (HCT) (2); Cell wall organisation > lignin > monolignol biosynthesis > Cyt-P450 hydroxylase electron supply (3); Cell wall organisation > lignin > monolignol biosynthesis > p-coumaroyl shikimate/quinate 3'-hydroxylase (C3'H) (2); Cell wall organisation > lignin > monolignol biosynthesis > caffeoyl shikimate esterase (CSE) (1); Cell wall organisation > lignin > monolignol biosynthesis > caffeoyl-CoA 3-O-methyltransferase (CCoA-OMT) (8); Cell wall organisation > lignin > monolignol biosynthesis > cinnamoyl-CoA reductase (CCR) (1); Cell wall organisation > lignin > monolignol biosynthesis > ferulate 5-hydroxylase (F5H) (1); Cell wall organisation > lignin > monolignol biosynthesis > caffeic acid O-methyltransferase (COMT) (2); Cell wall organisation > lignin > monolignol biosynthesis > cinnamyl-alcohol dehydrogenase (1); Cell wall organisation > lignin > monolignol biosynthesis > Cyt-P450 hydroxylase scaffold protein (MSBP) (6)
